Organism: Erigeron canadensis
Source: MapMan bin assignment (PLAZA 5.0)

Genes assigned to this bin (7):
ECA236G0941, ECA232G0135, ECA238G3416, ECA246G1126, ECA248G3479, ECA232G3013, ECA247G3104

MapMan bin: Solute transport > channels > MCU calcium uniporter complex > channel component MCU
Identifier: 24.3.15.1
Parent bin: Solute transport > channels > MCU calcium uniporter complex
